Dimethylallyl diphosphate biosynthesis in Sphingomonas oleivorans

Class: Isoprenoid biosynthesis. Proteins placed by automatic annotation (unreviewed entries).

Sub-pathway: dimethylallyl diphosphate from (2E)-4-hydroxy-3-methylbutenyl diphosphate
Step 1 of 1: 4-hydroxy-3-methylbut-2-enyl diphosphate reductase (EC 1.17.7.4). Genes: ispH (CLG96_12515, A0A2T5FX06)
  dimethylallyl diphosphate + 2 oxidized [2Fe-2S]-[ferredoxin] + H2O = (2E)-4-hydroxy-3-methylbut-2-enyl diphosphate + 2 reduced [2Fe-2S]-[ferredoxin] + 2 H(+) [RHEA:24825]
  isopentenyl diphosphate + 2 oxidized [2Fe-2S]-[ferredoxin] + H2O = (2E)-4-hydroxy-3-methylbut-2-enyl diphosphate + 2 reduced [2Fe-2S]-[ferredoxin] + 2 H(+) [RHEA:24488]
